One subsystem of EMBL GEMs Labrenzia aggregata RMAR6 6, a genome-scale metabolic model of Labrenzia aggregata RMAR6 6: 11 reactions and 11 genes.
The model file names no subsystems; reactions are grouped by the subsystem or pathway that their identifiers have in BiGG, VMH, KEGG or MetaCyc, so a group may be only a fragment of its pathway.

- 6-Phospho-D-gluconate → 2-Dehydro-3-deoxy-D-gluconate 6-phosphate + H2O in the cytosol. 6-phosphogluconate dehydratase (EC 4.2.1.12), encoded by WP_062488222.1.
- 2-Dehydro-3-deoxy-D-gluconate 6-phosphate → Glyceraldehyde 3-phosphate + Pyruvate in the cytosol. 2-dehydro-3-deoxy-phosphogluconate aldolase (EC 4.1.2.55), encoded by WP_023000616.1.
- Glyceraldehyde 3-phosphate + Sedoheptulose 7-phosphate ⇌ D-Erythrose 4-phosphate + D-Fructose 6-phosphate in the cytosol. Transaldolase (EC 2.2.1.2), encoded by WP_077290992.1 or WP_077291657.1.
- Sedoheptulose 1,7-bisphosphate ⇌ Dihydroxyacetone phosphate + D-Erythrose 4-phosphate in the cytosol. Sedoheptulose 1,7-bisphosphate D-glyceraldehyde-3-phosphate-lyase (EC 4.1.2.13), encoded by WP_077291764.1.
- D-Erythrose 4-phosphate + D-Xylulose 5-phosphate ⇌ D-Fructose 6-phosphate + Glyceraldehyde 3-phosphate in the cytosol. Transketolase (EC 2.2.1.1), encoded by WP_031270523.1 or WP_077294279.1.
- Alpha-D-Ribose 5-phosphate + D-Xylulose 5-phosphate ⇌ Glyceraldehyde 3-phosphate + Sedoheptulose 7-phosphate in the cytosol. Transketolase (EC 2.2.1.1), encoded by WP_031270523.1 or WP_077294279.1.
- NADP+ + Beta D glucose 6 phosphate → 6-phospho-D-glucono-1,5-lactone + H+ + NADPH in the cytosol. Beta-D-Glucose-6-phosphate NADP+ 1-oxoreductase (EC 1.1.1.49), encoded by WP_055655338.1.
- D-Glucose 6-phosphate + NADP+ ⇌ 6-phospho-D-glucono-1,5-lactone + H+ + NADPH in the cytosol. Glucose 6-phosphate dehydrogenase (EC 1.1.1.49), encoded by WP_055655338.1.
- 6-Phospho-D-gluconate + NADP+ → CO2 + NADPH + D-Ribulose 5-phosphate in the cytosol. Phosphogluconate dehydrogenase (EC 1.1.1.44), encoded by WP_077291803.1.
- D-Ribulose 5-phosphate ⇌ D-Xylulose 5-phosphate in the cytosol. Ribulose 5-phosphate 3-epimerase (EC 5.1.3.1), encoded by WP_077292552.1.
- Alpha-D-Ribose 5-phosphate ⇌ D-Ribulose 5-phosphate in the cytosol. Ribose-5-phosphate isomerase (EC 5.3.1.6), encoded by WP_077294282.1.

Subsystem: Pentose phosphate pathway